Teichoic acid biosynthesis - Candidatus Endomicrobiellum trichonymphae Rs-D17 genomovar Ri2008
KEGG pathway rsd00552
Organism: Candidatus Endomicrobiellum trichonymphae Rs-D17 genomovar Ri2008 (Prokaryotes > Bacteria > Elusimicrobiota > Endomicrobiellum)
The steps and any description are KEGG's general ones. This genome's genes are matched to them by orthology.
Only part of this genome's gene assignments is listed here.
Class: Metabolism > Glycan biosynthesis and metabolism

## Genes
TGRD_379: polyisoprenyl-teichoic acid--peptidoglycan teichoic acid transferase [K01005; EC 2.7.8.-]
